A KEGG organism pathway
Organism: Gemella haemolysans (Prokaryotes > Bacteria > Bacilli > Gemella)
Genes are placed on KEGG's reference pathway by orthology. The organism may not use every step.
Only part of this genome's gene assignments is listed here.

[Reaction sequence 1]
1) L-Glutamate => gamma-L-Glutamyl-L-cysteine. ATP + L-Glutamate + L-Cysteine <=> ADP + Orthophosphate + gamma-L-Glutamyl-L-cysteine (R00894, EC 6.3.2.2). Catalysed by glutamate---cysteine ligase: gshAB (NCTC10459_01458).
2) gamma-L-Glutamyl-L-cysteine => Glutathione. ATP + gamma-L-Glutamyl-L-cysteine + Glycine <=> ADP + Orthophosphate + Glutathione (R00497, EC 6.3.2.3). Catalysed by glutamate---cysteine ligase / glutathione synthase: gshAB.

[Further reactions]
- NADPH + Glutathione disulfide => NADP+ + Glutathione. 2 Glutathione + NADP+ <=> Glutathione disulfide + NADPH + H+ (R00115, EC 1.8.1.7). Catalysed by glutathione reductase (NADPH): gor (NCTC10459_00416).
- Cys-Gly => Glycine + L-Cysteine. Cys-Gly + H2O <=> L-Cysteine + Glycine (R00899, EC 3.4.11.1). Catalysed by leucyl aminopeptidase: pepA_2 (NCTC10459_00687).
- R-S-Cysteinylglycine => S-Substituted L-cysteine + Glycine. R-S-Cysteinylglycine + H2O <=> S-Substituted L-cysteine + Glycine (R04951, EC 3.4.11.1). Catalysed by leucyl aminopeptidase: pepA_2.
- NADP+ => NADPH. 6-Phospho-D-gluconate + NADP+ <=> D-Ribulose 5-phosphate + CO2 + NADPH + H+ (R01528, EC 1.1.1.44). Catalysed by 6-phosphogluconate dehydrogenase: yqjI (NCTC10459_01509).
- NADP+ => NADPH. beta-D-Glucose 6-phosphate + NADP+ <=> D-Glucono-1,5-lactone 6-phosphate + NADPH + H+ (R02736, EC 1.1.1.363, 1.1.1.49). Catalysed by glucose-6-phosphate 1-dehydrogenase: zwf (NCTC10459_01508).

This pathway is Glutathione metabolism - Gemella haemolysans.
KEGG pathway gha00480
Class: Metabolism > Metabolism of other amino acids
